Homologous recombination - Paracoccus denitrificans
KEGG pathway pde03440
Organism: Paracoccus denitrificans (Prokaryotes > Bacteria > Alphaproteobacteria > Paracoccus)
The steps and any description are KEGG's general ones. This genome's genes are matched to them by orthology.
Class: Genetic Information Processing > Replication and repair

Genes
  Pden_1877: exonuclease RecJ [K07462; EC 3.1.-.-]
  Pden_3806: single-strand binding protein [K03111]
  Pden_3361: single-strand binding protein [K03111]
  Pden_3167: single-strand binding protein [K03111]
  Pden_0123: single-strand binding protein [K03111]
  Pden_2835: DNA replication and repair protein RecF [K03629]
  Pden_2837: DNA repair protein RecO [K03584]
  Pden_3647: recombination protein RecR [K06187]
  Pden_0597: recA protein [K03553]
  Pden_1853: DNA polymerase I [K02335; EC 2.7.7.7]
  Pden_0695: Holliday junction DNA helicase RuvA [K03550]
  Pden_0693: Holliday junction DNA helicase RuvB [K03551; EC 5.6.2.4]
  Pden_0696: crossover junction endodeoxyribonuclease RuvC [K01159; EC 3.1.21.10]
  Pden_4082: DEAD/DEAH box helicase domain protein [K03655; EC 5.6.2.4]
  Pden_1762: DNA polymerase III, alpha subunit [K02337; EC 2.7.7.7]
  Pden_2834: DNA polymerase III, beta subunit [K02338; EC 2.7.7.7]
  Pden_0970: DNA polymerase III beta subunit family protein [K02338; EC 2.7.7.7]
  Pden_0342: DNA polymerase III beta subunit family protein [K02338; EC 2.7.7.7]
  Pden_3649: DNA polymerase III, subunits gamma and tau [K02343; EC 2.7.7.7]
  Pden_2767: DNA polymerase III, delta subunit [K02340; EC 2.7.7.7]
  Pden_2145: DNA polymerase III, delta prime subunit [K02341; EC 2.7.7.7]
  Pden_5114: DNA polymerase III, epsilon subunit [K02342; EC 2.7.7.7]
  Pden_2815: DNA polymerase III, epsilon subunit [K02342; EC 2.7.7.7]
  Pden_4556: DNA polymerase III, epsilon subunit [K02342; EC 2.7.7.7]
  Pden_0449: Exonuclease, RNase T and DNA polymerase III [K02342; EC 2.7.7.7]
  Pden_0904: DNA polymerase III chi subunit, HolC [K02339; EC 2.7.7.7]
  Pden_2498: primosomal protein N' [K04066; EC 5.6.2.4]
